Plant-pathogen interaction - Cannabis sativa (hemp)
KEGG pathway csav04626
Organism: Cannabis sativa (hemp) (Eukaryotes > Plants > Eudicots > Hemp family)
The steps and any description are KEGG's general ones. This genome's genes are matched to them by orthology.
Class: Organismal Systems > Environmental adaptation

## Interactions and regulation (reference wiring, genes placed by orthology)
- 115698164 [FLS2] binds 115725015 [BAK1] and 115695943 [CNGC] group (115695943 [CNGC], 115699640 [CNGC], 115700187 [CNGC], 115700870 [CNGC], 115706280 [CNGC], 115706895 [CNGC], 115707953 [CNGC], 115709631 [CNGC], 115710316 [CNGC], 115715626 [CNGC], 115715712 [CNGC], 115716012 [CNGC], 115719627 [CNGC], 115725202 [CNGC]).
- Calcium cation activates 115712135 [CALM] group (115712135 [CALM], 115719051 [CALM], 115722923 [CALM], 133032992 [CALM], 115694800 [CML], 115698741 [CML], 115698742 [CML], 115698938 [CML], 115702921 [CML], 115705963 [CML], 115706247 [CML], 115708784 [CML], 115709004 [CML], 115709317 [CML], 115709487 [CML], 115709729 [CML], 115710108 [CML], 115714388 [CML], 115714455 [CML], 115714686 [CML], 115715150 [CML], 115715333 [CML], 115715805 [CML], 115716597 [CML], 115717059 [CML], 115717691 [CML], 115718398 [CML], 115718923 [CML], 115722066 [CML], 115722288 [CML], 115722447 [CML], 115725154 [CML], 133033206 [CML], 133036334 [CML]), 115697100 [CPK] group (115697100 [CPK], 115698846 [CPK], 115699197 [CPK], 115701017 [CPK], 115702856 [CPK], 115703248 [CPK], 115705375 [CPK], 115706346 [CPK], 115707762 [CPK], 115709844 [CPK], 115711057 [CPK], 115712186 [CPK], 115714943 [CPK], 115716149 [CPK], 115716601 [CPK], 115718751 [CPK], 115718797 [CPK], 115719522 [CPK], 115721780 [CPK], 115722818 [CPK], 115722970 [CPK], 115724816 [CPK], 115725134 [CPK], 133032934 [CPK], 133033019 [CPK], 133033224 [CPK], 133034963 [CPK]) and 115705423 [RBOH] group (115705423 [RBOH], 115709133 [RBOH], 115715205 [RBOH], 115716306 [RBOH], 115719438 [RBOH], 115720858 [RBOH], 115721200 [RBOH]).
- Calcium cation indirectly activates 115706422 [MPK4]/115716439 [MPK4] and 115719682 [MPK3]/115708050 [MPK6].
- 115697100 [CPK] group activates 115705423 [RBOH] group by phosphorylation.
- 115712135 [CALM] group activates 115706802 [NOA1].
- 115706422 [MPK4]/115716439 [MPK4] indirectly activates 115697114 [WRKY33]/115718987 [WRKY33].
- 115719682 [MPK3]/115708050 [MPK6] indirectly activates 115717301 [WRKY29]/115706387 [WRKY22].
- 115698164 [FLS2] activates 115697187 [MEKK1].
- 115697187 [MEKK1] indirectly activates 115706422 [MPK4]/115716439 [MPK4].
- 115697187 [MEKK1] activates 115704245 [MAP2K1] and 115714071 [MKK4_5] by phosphorylation.
- 115714071 [MKK4_5] activates 115719682 [MPK3]/115708050 [MPK6] by phosphorylation.
- 115704245 [MAP2K1] activates 115706422 [MPK4]/115716439 [MPK4] by phosphorylation.
- 115704245 [MAP2K1] indirectly activates 115719682 [MPK3]/115708050 [MPK6].
- 115704881 [RIN4]/115712951 [RIN4] binds 115695015 [RPM1] group (115695015 [RPM1], 115695046 [RPM1], 115695048 [RPM1], 115695842 [RPM1], 115696702 [RPM1], 115698151 [RPM1], 115704542 [RPM1], 115724802 [RPM1], 115724803 [RPM1], 115724827 [RPM1], 115725170 [RPM1], 115725391 [RPM1], 115725746 [RPM1], 133038808 [RPM1], 133038809 [RPM1]).
- 115695015 [RPM1] group indirectly activates the complex of 115699442 [HSP90B] group (115699442 [HSP90B], 115701343 [HSP90B], 115723183 [HSP90B], 115706731 [HSP90A], 115724627 [HSP90A]) + 115717074 [SUGT1]/115717231 [SUGT1] + 115716870 [RAR1].
- 115704881 [RIN4]/115712951 [RIN4] activates 115698259 [RPS2] by dissociation.
- 115698259 [RPS2] indirectly activates the complex of 115699442 [HSP90B] group + 115717074 [SUGT1]/115717231 [SUGT1] + 115716870 [RAR1].

## Genes
- 115697100: calcium-dependent protein kinase 13 [K13412; EC 2.7.11.1]
- 115698846: calcium-dependent protein kinase 20 [K13412; EC 2.7.11.1]
- 115699197: CDPK-related kinase 1 [K13412; EC 2.7.11.1]
- 115701017: calcium-dependent protein kinase 26 [K13412; EC 2.7.11.1]
- 115702856: calcium-dependent protein kinase 26 [K13412; EC 2.7.11.1]
- 115703248: CDPK-related kinase 5 [K13412; EC 2.7.11.1]
- 115705375: calcium-dependent protein kinase 1 [K13412; EC 2.7.11.1]
- 115706346: CDPK-related kinase 3 [K13412; EC 2.7.11.1]
- 115707762: calcium-dependent protein kinase 21 isoform X2 [K13412; EC 2.7.11.1]
- 115709844: calcium-dependent protein kinase 10 [K13412; EC 2.7.11.1]
- 115711057: calcium-dependent protein kinase 32 [K13412; EC 2.7.11.1]
- 115712186: CDPK-related kinase 5 [K13412; EC 2.7.11.1]
- 115714943: calcium-dependent protein kinase 28 [K13412; EC 2.7.11.1]
- 115716149: calcium-dependent protein kinase 1 [K13412; EC 2.7.11.1]
- 115716601: CDPK-related kinase 4 [K13412; EC 2.7.11.1]
- 115718751: calcium-dependent protein kinase SK5 [K13412; EC 2.7.11.1]
- 115718797: calcium-dependent protein kinase 34 [K13412; EC 2.7.11.1]
- 115719522: calcium-dependent protein kinase 8 [K13412; EC 2.7.11.1]
- 115721780: calcium-dependent protein kinase 24 [K13412; EC 2.7.11.1]
- 115722818: calcium-dependent protein kinase 29 [K13412; EC 2.7.11.1]
- 115722970: calcium-dependent protein kinase 29 [K13412; EC 2.7.11.1]
- 115724816: calcium-dependent protein kinase 2 isoform X2 [K13412; EC 2.7.11.1]
- 115725134: calcium and calcium/calmodulin-dependent serine/threonine-protein kinase [K13412; EC 2.7.11.1]
- 133032934: calcium-dependent protein kinase 34-like [K13412; EC 2.7.11.1]
- 133033019: CDPK-related kinase 4-like [K13412; EC 2.7.11.1]
- 133033224: CDPK-related kinase 5-like [K13412; EC 2.7.11.1]
- 133034963: calcium-dependent protein kinase 8-like [K13412; EC 2.7.11.1]
- 115705423: respiratory burst oxidase homolog protein E [K13447; EC 1.6.3.-, 1.11.1.-]
- 115709133: respiratory burst oxidase homolog protein A [K13447; EC 1.6.3.-, 1.11.1.-]
- 115715205: respiratory burst oxidase homolog protein D [K13447; EC 1.6.3.-, 1.11.1.-]
- 115716306: respiratory burst oxidase homolog protein A [K13447; EC 1.6.3.-, 1.11.1.-]
- 115719438: respiratory burst oxidase homolog protein B [K13447; EC 1.6.3.-, 1.11.1.-]
- 115720858: respiratory burst oxidase homolog protein B [K13447; EC 1.6.3.-, 1.11.1.-]
- 115721200: respiratory burst oxidase homolog protein B [K13447; EC 1.6.3.-, 1.11.1.-]
- 115725579: cyclic nucleotide-gated ion channel 17 [K27629]
- 133038725: cyclic nucleotide-gated ion channel 17-like [K27629]
- 115695943: probable cyclic nucleotide-gated ion channel 5 [K05391]
- 115699640: cyclic nucleotide-gated ion channel 2 [K05391]
- 115700187: probable cyclic nucleotide-gated ion channel 14 [K05391]
- 115700870: cyclic nucleotide-gated ion channel 18 [K05391]
- 115706280: cyclic nucleotide-gated ion channel 1 [K05391]
- 115706895: cyclic nucleotide-gated ion channel 2-like [K05391]
- 115707953: putative cyclic nucleotide-gated ion channel 7 [K05391]
- 115709631: probable cyclic nucleotide-gated ion channel 16 [K05391]
- 115710316: protein CNGC15b isoform X1 [K05391]
- 115715626: putative cyclic nucleotide-gated ion channel 13 [K05391]
- 115715712: cyclic nucleotide-gated ion channel 1 [K05391]
- 115716012: cyclic nucleotide-gated ion channel 1 [K05391]
- 115719627: protein CNGC15b [K05391]
- 115725202: cyclic nucleotide-gated ion channel 4 [K05391]
- 115712135: calmodulin-7 [K02183]
- 115719051: calmodulin-7 [K02183]
- 115722923: calcium-binding protein CP1 [K02183]
- 133032992: calmodulin-7 [K02183]
- 115694800: probable calcium-binding protein CML21 [K13448]
- 115698741: probable calcium-binding protein CML16 [K13448]
- 115698742: probable calcium-binding protein CML44 [K13448]
- 115698938: calcium-binding protein CML38 [K13448]
- 115702921: calmodulin-like protein 30 [K13448]
- 115705963: probable calcium-binding protein CML18 [K13448]
- 115706247: probable calcium-binding protein CML48 [K13448]
- 115708784: calcium-binding protein CML38-like [K13448]
- 115709004: probable calcium-binding protein CML15 [K13448]
- 115709317: calcium-binding protein CML38 [K13448]
- 115709487: probable calcium-binding protein CML23 [K13448]
- 115709729: probable calcium-binding protein CML36 [K13448]
- 115710108: calcium-binding protein CBP [K13448]
- 115714388: probable calcium-binding protein CML20 isoform X2 [K13448]
- 115714455: probable calcium-binding protein CML41 [K13448]
- 115714686: calmodulin-like protein 3 [K13448]
- 115715150: probable calcium-binding protein CML25 [K13448]
- 115715333: calcium-binding protein CML24 [K13448]
- 115715805: probable calcium-binding protein CML18 [K13448]
- 115716597: probable calcium-binding protein CML13 [K13448]
- 115717059: calcium-binding allergen Bet v 3 [K13448]
- 115717691: calmodulin-like protein 11 [K13448]
- 115718398: calmodulin [K13448]
- 115718923: calcium-binding protein CML37 [K13448]
- 115722066: calmodulin-2/4 isoform X1 [K13448]
- 115722288: calmodulin-like protein 7 [K13448]
- 115722447: probable calcium-binding protein CML22 [K13448]
- 115725154: probable calcium-binding protein CML21 [K13448]
- 133033206: calmodulin-like protein 11 [K13448]
- 133036334: probable calcium-binding protein CML27 [K13448]
- 115706802: putative nitric oxide synthase [K13427]
- 115706422: mitogen-activated protein kinase homolog MMK2 [K20600; EC 2.7.11.24]
- 115716439: mitogen-activated protein kinase homolog MMK2-like [K20600; EC 2.7.11.24]
- 115698164: LRR receptor-like serine/threonine-protein kinase FLS2 [K13420; EC 2.7.11.1]
- 115725015: BRASSINOSTEROID INSENSITIVE 1-associated receptor kinase 1 [K13416; EC 2.7.10.1, 2.7.11.1]
- 115699420: elongation factor Tu, chloroplastic [K02358]
- 115703190: elongation factor Tu, mitochondrial [K02358]
- 115708909: elongation factor Tu, chloroplastic [K02358]
- 115697187: mitogen-activated protein kinase kinase kinase 1 [K13414; EC 2.7.11.25]
- 115704245: mitogen-activated protein kinase kinase 6 [K04368; EC 2.7.12.2]
- 115714071: mitogen-activated protein kinase kinase 5 [K13413; EC 2.7.12.2]
- 115719682: mitogen-activated protein kinase 3 [K20536; EC 2.7.11.24]
- 115708050: mitogen-activated protein kinase homolog NTF4 [K14512; EC 2.7.11.24]
- 115697114: probable WRKY transcription factor 26 [K13424]
- 115718987: WRKY transcription factor WRKY24 [K13424]
- 115706387: WRKY transcription factor 22 [K13425]
- 115717301: probable WRKY transcription factor 27 [K13426]
- 115707879: glycerol kinase [K00864; EC 2.7.1.30]
- 115696777: pathogenesis-related protein 1-like [K13449]
- 115702390: pathogenesis-related protein 1 [K13449]
- 115702488: pathogenesis-related protein 1B-like [K13449]
- 115702490: pathogenesis-related protein 1B-like [K13449]
- 115702492: pathogenesis-related protein 1A-like [K13449]
- 115702535: basic form of pathogenesis-related protein 1-like [K13449]
- 115704466: pathogenesis-related protein 1 [K13449]
- 115705814: pathogenesis-related protein 1 [K13449]
- 115706309: pathogenesis-related protein 1-like [K13449]
- 115717244: pathogenesis-related protein 1B-like [K13449]
- 115720731: pathogenesis-related protein 1-like [K13449]
- 133031772: pathogenesis-related protein 1A-like [K13449]
- 133031825: pathogenesis-related protein 1-like [K13449]
- 133032773: pathogenesis-related protein 1-like [K13449]
- 133032960: pathogenesis-related protein 1-like [K13449]
- 133033156: pathogenesis-related protein 1-like [K13449]
- 133033164: pathogenesis-related protein 1B-like [K13449]
- 133033165: pathogenesis-related protein 1B-like [K13449]
- 133033166: pathogenesis-related protein 1B-like [K13449]
- 133033186: pathogenesis-related protein 1-like [K13449]
- 133033239: pathogenesis-related protein 1-like [K13449]
- 115697081: pathogenesis-related genes transcriptional activator PTI5 [K13433]
- 115720651: pathogenesis-related genes transcriptional activator PTI6-like [K13434]
- 115711931: pto-interacting protein 1 [K13436; EC 2.7.11.1]
- 115722175: PTI1-like tyrosine-protein kinase 3 isoform X2 [K13436; EC 2.7.11.1]
- 115724208: pto-interacting protein 1 isoform X1 [K13436; EC 2.7.11.1]
- 133031697: pto-interacting protein 1-like [K13436; EC 2.7.11.1]
- 115704881: RPM1-interacting protein 4-like [K13456]
- 115712951: RPM1-interacting protein 4 isoform X1 [K13456]
- 115695015: disease resistance protein RPM1 [K13457]
- 115695046: disease resistance protein RPM1 [K13457]
- 115695048: disease resistance protein RPM1 [K13457]
- 115695842: disease resistance protein RPM1 [K13457]
- 115696702: disease resistance protein RPM1-like [K13457]
- 115698151: disease resistance protein RPM1 [K13457]
- 115704542: disease resistance protein RPM1 [K13457]
- 115724802: disease resistance protein RPM1-like [K13457]
- 115724803: disease resistance protein RPM1 [K13457]
- 115724827: disease resistance protein RPM1 [K13457]
- 115725170: disease resistance protein RPM1 [K13457]
- 115725391: disease resistance protein RPM1 [K13457]
- 115725746: disease resistance protein RPM1 [K13457]
- 133038808: disease resistance protein RPM1-like [K13457]
- 133038809: disease resistance protein RPM1-like [K13457]
- 115716870: cysteine and histidine-rich domain-containing protein RAR1 isoform X1 [K13458]
- 115717074: protein SGT1 homolog [K12795]
- 115717231: protein SGT1 homolog B [K12795]
- 115699442: heat shock protein 90-6, mitochondrial [K09487]
- 115701343: heat shock protein 90-5, chloroplastic [K09487]
- 115723183: endoplasmin homolog [K09487]
- 115706731: heat shock protein 83 [K04079]
- 115724627: heat shock cognate protein 80 [K04079]
- 115698259: probable disease resistance protein At4g27220 [K13459]
- 115712665: serine/threonine-protein kinase PBS1 [K13430; EC 2.7.11.1]
- 115711424: protein EDS1 [K18875]
- 115701384: probable cysteine protease RD19B [K01373; EC 3.4.22.41]
- 115705088: probable cysteine protease RD19D [K01373; EC 3.4.22.41]
- 115724523: cysteine protease RD19A [K01373; EC 3.4.22.41]
- 115695338: 3-ketoacyl-CoA synthase 7-like [K15397; EC 2.3.1.199]
- 115695340: 3-ketoacyl-CoA synthase 7-like [K15397; EC 2.3.1.199]
- 115695928: 3-ketoacyl-CoA synthase 11 [K15397; EC 2.3.1.199]
- 115698565: 3-ketoacyl-CoA synthase 15 [K15397; EC 2.3.1.199]
- 115700844: 3-ketoacyl-CoA synthase 4 [K15397; EC 2.3.1.199]
- 115702253: 3-ketoacyl-CoA synthase 11 [K15397; EC 2.3.1.199]
- 115705717: 3-ketoacyl-CoA synthase 19 [K15397; EC 2.3.1.199]
- 115706065: 3-ketoacyl-CoA synthase 1 [K15397; EC 2.3.1.199]
- 115706192: 3-ketoacyl-CoA synthase 11 [K15397; EC 2.3.1.199]
- 115709512: 3-ketoacyl-CoA synthase 10 [K15397; EC 2.3.1.199]
- 115712453: 3-ketoacyl-CoA synthase 6 [K15397; EC 2.3.1.199]
- 115718963: 3-ketoacyl-CoA synthase 12 [K15397; EC 2.3.1.199]
- 115720060: 3-ketoacyl-CoA synthase 7-like [K15397; EC 2.3.1.199]
- 115723366: 3-ketoacyl-CoA synthase 11 [K15397; EC 2.3.1.199]
- 115725554: 3-ketoacyl-CoA synthase 11 [K15397; EC 2.3.1.199]
- 115720869: probable WRKY transcription factor 33 [K18835]
- 115725114: probable WRKY transcription factor 2 [K18835]
- 115695528: receptor-like protein EIX2 [K13466]
- 115695539: receptor-like protein EIX2 [K13466]
- 115698558: receptor-like protein EIX2 [K13466]
- 115703633: receptor-like protein EIX1 [K13466]
- 115703921: receptor-like protein EIX2 [K13466]
- 115703929: receptor-like protein EIX2 [K13466]
- 115704060: receptor-like protein EIX1 [K13466]
- 115704723: receptor-like protein EIX2 [K13466]
- 115709232: receptor-like protein EIX2 [K13466]
- 115712117: receptor-like protein EIX1 [K13466]
- 115718516: receptor-like protein EIX2 [K13466]
- 115721829: receptor-like protein EIX2 [K13466]
- 115724638: receptor-like protein EIX2 [K13466]
- 115724734: receptor-like protein EIX2 [K13466]
- 115724752: receptor-like protein EIX2 [K13466]
- 115725402: receptor-like protein EIX2 [K13466]
- 115725403: receptor-like protein EIX2 [K13466]
- 133031091: receptor-like protein EIX2 isoform X1 [K13466]
- 133035525: receptor-like protein EIX2 [K13466]
- 133038074: receptor-like protein EIX2 [K13466]
- 133039421: receptor-like protein EIX1 [K13466]
- 133039430: receptor-like protein EIX2 [K13466]
- 115700473: chitin elicitor receptor kinase 1 [K13429]
- 115704915: lysM domain receptor-like kinase 3 [K13429]
